Pathway: Pyrimidine metabolism - Baekduia alba
KEGG pathway bala00240
Organism: Baekduia alba (Prokaryotes > Bacteria > Actinomycetota > Baekduia)
Genes are placed on KEGG's reference pathway by orthology. The organism may not use every step.
Class: Metabolism > Nucleotide metabolism

Pyrimidine deoxyribonucleotide biosynthesis, UDP => dTTP (module M00938, complete in this genome):
1. UDP => dUDP. dUDP + Thioredoxin disulfide + H2O <=> Thioredoxin + UDP (R02018, EC 1.17.4.1). Catalysed by ribonucleoside-diphosphate reductase alpha chain: nrdJ (DSM104299_05295); ribonucleoside-diphosphate reductase beta chain: DSM104299_01117, nrdB (DSM104299_01432).
2. dUDP <=> dUTP. ATP + dUDP <=> ADP + dUTP (R02331, EC 2.7.4.6). Catalysed by nucleoside-diphosphate kinase: ndk (DSM104299_03748).
3. dUTP => dUMP. dUTP + H2O <=> dUMP + Diphosphate (R02100, EC 3.6.1.23). Catalysed by dUTP diphosphatase: dut (DSM104299_02915).
4. dUMP => dTMP. dUMP + 5,10-Methylenetetrahydrofolate <=> Dihydrofolate + dTMP (R02101, EC 2.1.1.45). Catalysed by thymidylate synthase: thyA (DSM104299_02501). Alternatively: 5,10-Methylenetetrahydrofolate + dUMP + NADPH + H+ <=> Tetrahydrofolate + dTMP + NADP+ (R06613, EC 2.1.1.148). Catalysed by thymidylate synthase (FAD): thyX (DSM104299_00741).
5. dTMP => dTDP. ATP + dTMP <=> ADP + dTDP (R02094, EC 2.7.4.9). Catalysed by dTMP kinase: tmk (DSM104299_05292).
6. dTDP <=> dTTP. ATP + dTDP <=> ADP + dTTP (R02093, EC 2.7.4.6). Catalysed by nucleoside-diphosphate kinase: ndk.

Pyrimidine ribonucleotide biosynthesis, UMP => UDP/UTP,CDP/CTP (module M00052, complete in this genome):
1. UMP <=> UDP. ATP + UMP <=> ADP + UDP (R00158, EC 2.7.4.22). Catalysed by uridylate kinase: pyrH (DSM104299_02668).
2. UDP <=> UTP. ATP + UDP <=> ADP + UTP (R00156, EC 2.7.4.6). Catalysed by nucleoside-diphosphate kinase: ndk.
3. UTP => CTP. ATP + UTP + Ammonia <=> ADP + Orthophosphate + CTP (R00571, EC 6.3.4.2). Catalysed by CTP synthase: pyrG_2 (DSM104299_03079). Alternatively: ATP + UTP + L-Glutamine + H2O <=> ADP + Orthophosphate + CTP + L-Glutamate (R00573, EC 6.3.4.2). Catalysed by CTP synthase: pyrG_2.
4. CTP <=> CDP. ATP + CDP <=> ADP + CTP (R00570, EC 2.7.4.6). Catalysed by nucleoside-diphosphate kinase: ndk.

Deoxyribonucleotide biosynthesis, ADP/GDP/CDP/UDP => dATP/dGTP/dCTP/dUTP (module M00053, complete in this genome):
1. ADP => dADP. dADP + Thioredoxin disulfide + H2O <=> Thioredoxin + ADP (R02017, EC 1.17.4.1). Catalysed by ribonucleoside-diphosphate reductase alpha chain: nrdJ; ribonucleoside-diphosphate reductase beta chain: DSM104299_01117, nrdB.
2. dADP => dATP. ATP + dADP <=> ADP + dATP (R01137, EC 2.7.4.6). Catalysed by nucleoside-diphosphate kinase: ndk.
3. New starting compound: GDP => dGDP. dGDP + Thioredoxin disulfide + H2O <=> GDP + Thioredoxin (R02019, EC 1.17.4.1). Catalysed by ribonucleoside-diphosphate reductase alpha chain: nrdJ; ribonucleoside-diphosphate reductase beta chain: DSM104299_01117, nrdB.
4. dGDP => dGTP. ATP + dGDP <=> ADP + dGTP (R01857, EC 2.7.4.6). Catalysed by nucleoside-diphosphate kinase: ndk.
5. New starting compound: CDP => dCDP. dCDP + Thioredoxin disulfide + H2O <=> Thioredoxin + CDP (R02024, EC 1.17.4.1). Catalysed by ribonucleoside-diphosphate reductase alpha chain: nrdJ; ribonucleoside-diphosphate reductase beta chain: DSM104299_01117, nrdB.
6. dCDP <=> dCTP. ATP + dCDP <=> ADP + dCTP (R02326, EC 2.7.4.6). Catalysed by nucleoside-diphosphate kinase: ndk.
7. New starting compound: UDP => dUDP. Reaction R02018 (nrdJ, DSM104299_01117, nrdB), as in step 1 of module M00938.
8. dUDP <=> dUTP. Reaction R02331 (ndk), as in step 2 of module M00938.

De novo pyrimidine biosynthesis, glutamine (+ PRPP) => UMP (module M00051, partly present):
1. L-Glutamine => Carbamoyl phosphate. 2 ATP + L-Glutamine + HCO3- + H2O <=> 2 ADP + Orthophosphate + L-Glutamate + Carbamoyl phosphate (R00575, EC 6.3.5.5). Catalysed by carbamoyl-phosphate synthase large subunit: DSM104299_00108, carB_1 (DSM104299_02975); carbamoyl-phosphate synthase small subunit: carA (DSM104299_02976).
2. Carbamoyl phosphate => N-Carbamoyl-L-aspartate. Carbamoyl phosphate + L-Aspartate <=> Orthophosphate + N-Carbamoyl-L-aspartate (R01397, EC 2.1.3.2). Catalysed by aspartate carbamoyltransferase catalytic subunit: pyrB (DSM104299_02979).
3. N-Carbamoyl-L-aspartate <=> (S)-Dihydroorotate. (S)-Dihydroorotate + H2O <=> N-Carbamoyl-L-aspartate (R01993, EC 3.5.2.3). Catalysed by dihydroorotase: pyrC (DSM104299_02978).
4. (S)-Dihydroorotate <=> Orotate. (S)-Dihydroorotate + Quinone <=> Orotate + Hydroquinone (R01868, EC 1.3.5.2). Catalysed by dihydroorotate dehydrogenase: pyrD (DSM104299_02974).
5. Orotate + 5-Phospho-alpha-D-ribose 1-diphosphate <=> Orotidine 5'-phosphate. Orotidine 5'-phosphate + Diphosphate <=> Orotate + 5-Phospho-alpha-D-ribose 1-diphosphate (R01870, EC 2.4.2.10). Catalysed by orotate phosphoribosyltransferase: pyrE (DSM104299_05784).
6. Orotidine 5'-phosphate => UMP. Orotidine 5'-phosphate <=> UMP + CO2 (R00965, EC 4.1.1.23). Catalysed by orotidine-5'-phosphate decarboxylase: pyrF (DSM104299_04334).

Pyrimidine degradation, uracil => beta-alanine, thymine => 3-aminoisobutanoate (module M00046, partly present):
1. Uracil <=> 5,6-Dihydrouracil. Reaction R00978 or R00977. No gene is listed for this step.
2. 5,6-Dihydrouracil <=> 3-Ureidopropionate. 5,6-Dihydrouracil + H2O <=> 3-Ureidopropionate (R02269, EC 3.5.2.2). Catalysed by dihydropyrimidinase: DSM104299_02673.
3. 3-Ureidopropionate => beta-Alanine. 3-Ureidopropionate + H2O <=> beta-Alanine + CO2 + Ammonia (R00905, EC 3.5.1.6). Catalysed by beta-ureidopropionase / N-carbamoyl-L-amino-acid hydrolase: DSM104299_00200, amaB_1 (DSM104299_01121), allC (DSM104299_02674).
4. New starting compound: Thymine <=> (R)-5,6-Dihydrothymine. Reaction R01415 or R11026. No gene is listed for this step.
5. (R)-5,6-Dihydrothymine <=> (R)-3-Ureidoisobutyrate. (R)-5,6-Dihydrothymine + H2O <=> (R)-3-Ureidoisobutyrate (R03055, EC 3.5.2.2). Catalysed by dihydropyrimidinase: DSM104299_02673.
6. (R)-3-Ureidoisobutyrate => (R)-3-Amino-2-methylpropanoate. (R)-3-Ureidoisobutyrate + H2O <=> (R)-3-Amino-2-methylpropanoate + CO2 + Ammonia (R04666, EC 3.5.1.6). Catalysed by beta-ureidopropionase / N-carbamoyl-L-amino-acid hydrolase: DSM104299_00200, amaB_1, allC.

Further reactions:
  Uracil => UMP. UMP + Diphosphate <=> Uracil + 5-Phospho-alpha-D-ribose 1-diphosphate (R00966, EC 2.4.2.9). Catalysed by uracil phosphoribosyltransferase: upp (DSM104299_01188); pyrimidine operon attenuation protein / uracil phosphoribosyltransferase: pyrR (DSM104299_02980).
  UMP => Uridine. UMP + H2O <=> Uridine + Orthophosphate (R00963, EC 3.1.3.5). Catalysed by 5'-nucleotidase: yhcR (DSM104299_05380); 5'-nucleotidase: hdpA (DSM104299_01543); 5'/3'-nucleotidase: surE (DSM104299_04835).
  Uracil <=> Pseudouridine 5'-phosphate. Uracil + D-Ribose 5-phosphate <=> Pseudouridine 5'-phosphate + H2O (R01055, EC 4.2.1.70). Catalysed by pseudouridylate synthase: psuG (DSM104299_02816).
  Uridine => Uracil. Uridine + H2O <=> Uracil + D-Ribose (R01080, EC 3.2.2.3, 3.2.2.8). Catalysed by pyrimidine-specific ribonucleoside hydrolase: rihA (DSM104299_04264).
  dUMP => dUDP. ATP + dUMP <=> ADP + dUDP (R02098, EC 2.7.4.9). Catalysed by dTMP kinase: tmk.
  dUMP => Deoxyuridine. dUMP + H2O <=> Deoxyuridine + Orthophosphate (R02102, EC 3.1.3.5, 3.1.3.89). Catalysed by 5'-nucleotidase: yhcR; 5'-nucleotidase: hdpA; 5'/3'-nucleotidase: surE; 5'-nucleotidase: DSM104299_00932.
  Deoxyuridine <=> Uracil. Deoxyuridine + Orthophosphate <=> Uracil + 2-Deoxy-D-ribose 1-phosphate (R02484, EC 2.4.2.4). Catalysed by thymidine phosphorylase: deoA (DSM104299_01191).
  dTMP => Thymidine. dTMP + H2O <=> Thymidine + Orthophosphate (R01569, EC 3.1.3.5, 3.1.3.89). Catalysed by 5'-nucleotidase: yhcR; 5'-nucleotidase: hdpA; 5'/3'-nucleotidase: surE; 5'-nucleotidase: DSM104299_00932.
  Thymidine <=> Thymine + 2-Deoxy-D-ribose 1-phosphate. Thymidine + Orthophosphate <=> Thymine + 2-Deoxy-D-ribose 1-phosphate (R01570, EC 2.4.2.4). Catalysed by thymidine phosphorylase: deoA.
  dTTP => dTMP. dTTP + H2O <=> dTMP + Diphosphate (R11323, EC 3.6.1.9). Catalysed by nucleoside triphosphate diphosphatase: mazG (DSM104299_01100).
  UTP => UMP. UTP + H2O <=> UMP + Diphosphate (R00662, EC 3.6.1.9). Catalysed by nucleoside triphosphate diphosphatase: mazG.
  CTP => CMP. CTP + H2O <=> CMP + Diphosphate (R00515, EC 3.6.1.9). Catalysed by nucleoside triphosphate diphosphatase: mazG.
  Cytosine => Uracil. Cytosine + H2O <=> Uracil + Ammonia (R00974, EC 3.5.4.1). Catalysed by cytosine/creatinine deaminase: codAch2 (DSM104299_03347).
  CMP => Cytidine. CMP + H2O <=> Cytidine + Orthophosphate (R00511, EC 3.1.3.5). Catalysed by 5'-nucleotidase: yhcR; 5'-nucleotidase: hdpA; 5'/3'-nucleotidase: surE.
  CMP <=> CDP. ATP + CMP <=> ADP + CDP (R00512, EC 2.7.4.25). Catalysed by CMP/dCMP kinase: cmk (DSM104299_02394).
  dCMP => dUMP. dCMP + H2O <=> dUMP + Ammonia (R01663, EC 3.5.4.12). Catalysed by dCMP deaminase: DSM104299_02499.
  dCMP => Deoxycytidine. dCMP + H2O <=> Deoxycytidine + Orthophosphate (R01664, EC 3.1.3.5, 3.1.3.89). Catalysed by 5'-nucleotidase: yhcR; 5'-nucleotidase: hdpA; 5'/3'-nucleotidase: surE; 5'-nucleotidase: DSM104299_00932.
  dCMP <=> dCDP. ATP + dCMP <=> ADP + dCDP (R01665, EC 2.7.4.25). Catalysed by CMP/dCMP kinase: cmk.
  2'-Deoxy-5-hydroxymethylcytidine-5'-diphosphate => 2'-Deoxy-5-hydroxymethylcytidine-5'-triphosphate. 2'-Deoxy-5-hydroxymethylcytidine-5'-diphosphate + ATP <=> 2'-Deoxy-5-hydroxymethylcytidine-5'-triphosphate + ADP (R00139, EC 2.7.4.6). Catalysed by nucleoside-diphosphate kinase: ndk.
  Cytidine => Cytosine. Cytidine + H2O <=> Cytosine + D-Ribose (R02137, EC 3.2.2.8). Catalysed by pyrimidine-specific ribonucleoside hydrolase: rihA.
  5-Methylcytosine => Thymine. 5-Methylcytosine + H2O <=> Thymine + Ammonia (R01411, EC 3.5.4.1). Catalysed by cytosine/creatinine deaminase: codAch2.
  2',3'-Cyclic UMP => 3'-UMP. 2',3'-Cyclic UMP + H2O <=> 3'-UMP (R03538, EC 3.1.4.16). Catalysed by 2',3'-cyclic-nucleotide 2'-phosphodiesterase: ymdB (DSM104299_05846).
  3'-UMP => Uridine. 3'-UMP + H2O <=> Uridine + Orthophosphate (R01877, EC 3.1.3.6). Catalysed by 5'/3'-nucleotidase: surE.
  2',3'-Cyclic CMP => 3'-CMP. 2',3'-Cyclic CMP + H2O <=> 3'-CMP (R03929, EC 3.1.4.16). Catalysed by 2',3'-cyclic-nucleotide 2'-phosphodiesterase: ymdB.
  3'-CMP => Cytidine. 3'-CMP + H2O <=> Cytidine + Orthophosphate (R02370, EC 3.1.3.6). Catalysed by 5'/3'-nucleotidase: surE.

Modules complete in this genome:
  Pyrimidine ribonucleotide biosynthesis, UMP => UDP/UTP,CDP/CTP (M00052)
  Deoxyribonucleotide biosynthesis, ADP/GDP/CDP/UDP => dATP/dGTP/dCTP/dUTP (M00053)
  Pyrimidine deoxyribonucleotide biosynthesis, UDP => dTTP (M00938)
